CMP-3-deoxy-D-manno-octulosonate biosynthesis in Olleya aquimaris

Class: Nucleotide-sugar biosynthesis. Proteins placed by automatic annotation (unreviewed entries).

Sub-pathway: CMP-3-deoxy-D-manno-octulosonate from 3-deoxy-D-manno-octulosonate and CTP
Step 1 of 1: 3-deoxy-manno-octulosonate cytidylyltransferase (EC 2.7.7.38). Genes: kdsB (LY08_02535, A0A327R799)
  3-deoxy-alpha-D-manno-oct-2-ulosonate + CTP = CMP-3-deoxy-beta-D-manno-octulosonate + diphosphate [RHEA:23448]
